# Nucleotide excision repair - Agrilutibacter solisilvae
KEGG pathway lsf03420
Organism: Agrilutibacter solisilvae (Prokaryotes > Bacteria > other Gammaproteobacteria > Agrilutibacter)
The steps and any description are KEGG's general ones. This genome's genes are matched to them by orthology.
Only part of this genome's gene assignments is listed here.
Class: Genetic Information Processing > Replication and repair

Genes
  ligA (I8J32_011520): DNA ligase (NAD+) [K01972; EC 6.5.1.2]
  uvrD (I8J32_005435): ATP-dependent DNA helicase UvrD/PcrA/SRS2 [K03657; EC 5.6.2.4]
  uvrB (I8J32_016850): excinuclease ABC subunit B [K03702]
  uvrC (I8J32_016015): excinuclease ABC subunit C [K03703]
  mfd (I8J32_010045): transcription-repair coupling factor (superfamily II helicase) [K03723; EC 5.6.2.4]
